Psychrobacter_glaciei_S2_bc02__testmultiplegenomes_RAST_fbamodel_SEED_model (TheMEMOLab/SalmonMicrobialGenomeAtlas_SMGA): Pyruvate metabolism
Organism: Psychrobacter glaciei
9 reactions and 14 genes.
The model file names no subsystems; reactions are grouped by the subsystem or pathway that their identifiers have in BiGG, VMH, KEGG or MetaCyc, so a group may be only a fragment of its pathway.

1. phosphate oxaloacetate carboxy lyase adding phosphatephosphoenolpyruvate forming, EC 4.1.1.31
   Phosphate + Oxaloacetate + H+ ⇌ H2O + CO2 + Phosphoenolpyruvate  (cytosol_0)
   Genes: Psychrobacter_glaciei_S2_bc02__testmultiplegenomes.RAST.CDS.217 or Psychrobacter_glaciei_S2_bc02__testmultiplegenomes.RAST.CDS.216

2. S Lactoylglutathione hydrolase, EC 3.1.2.6
   H2O + (R)-S-Lactoylglutathione → GSH + H+ + D-Lactate  (cytosol_0)
   Genes: Psychrobacter_glaciei_S2_bc02__testmultiplegenomes.RAST.CDS.628

3. S Lactoylglutathione methylglyoxal lyase isomerizing, EC 4.4.1.5
   (R)-S-Lactoylglutathione ⇌ GSH + 2-Oxopropanal  (cytosol_0)
   Genes: Psychrobacter_glaciei_S2_bc02__testmultiplegenomes.RAST.CDS.2345

4. Lactate NAD plus oxidoreductase, EC 1.1.1.28
   NAD + D-Lactate ⇌ NADH + Pyruvate + H+  (cytosol_0)
   Genes: Psychrobacter_glaciei_S2_bc02__testmultiplegenomes.RAST.CDS.3164

5. ATP:pyruvate,water phosphotransferase, EC 2.7.9.2
   H2O + ATP + Pyruvate → Phosphate + AMP + Phosphoenolpyruvate + 3 H+  (cytosol_0)
   Genes: Psychrobacter_glaciei_S2_bc02__testmultiplegenomes.RAST.CDS.834

6. acetyl CoA glyoxylate C acetyltransferase thioester hydrolysing carboxymethyl forming, EC 2.3.3.9, 4.1.3.2
   H2O + Acetyl-CoA + Glyoxalate → CoA + H+ + L-Malate  (cytosol_0)
   Genes: Psychrobacter_glaciei_S2_bc02__testmultiplegenomes.RAST.CDS.1215 or Psychrobacter_glaciei_S2_bc02__testmultiplegenomes.RAST.CDS.1213 or Psychrobacter_glaciei_S2_bc02__testmultiplegenomes.RAST.CDS.1214

7. S malate NAD plus oxidoreductase decarboxylating, EC 1.1.1.38, 1.1.1.39
   NAD + L-Malate → NADH + CO2 + Pyruvate  (cytosol_0)
   Genes: Psychrobacter_glaciei_S2_bc02__testmultiplegenomes.RAST.CDS.14

8. (S)-Malate:NADP+ oxidoreductase(oxaloacetate-decarboxylating), EC 1.1.1.40
   NADP + L-Malate → NADPH + CO2 + Pyruvate  (cytosol_0)
   Genes: Psychrobacter_glaciei_S2_bc02__testmultiplegenomes.RAST.CDS.17

9. (S)-lactaldehyde:NAD+ oxidoreductase, EC 1.2.1.-, 1.2.1.21, 1.2.1.22
   H2O + NAD + L-Lactaldehyde ⇌ NADH + 2 H+ + L-Lactate  (cytosol_0)
   Genes: Psychrobacter_glaciei_S2_bc02__testmultiplegenomes.RAST.CDS.274 or Psychrobacter_glaciei_S2_bc02__testmultiplegenomes.RAST.CDS.913 or Psychrobacter_glaciei_S2_bc02__testmultiplegenomes.RAST.CDS.275